Pathway: Carbon fixation pathways in prokaryotes - Providencia rettgeri
KEGG pathway prg00720
Organism: Providencia rettgeri (Prokaryotes > Bacteria > Enterobacteria > Providencia)
Genes are placed on KEGG's reference pathway by orthology. The organism may not use every step.
Class: Metabolism > Energy metabolism

Carbon fixation is an important pathway for autotrophs living in various environments. Plants and cyanobacteria fix CO2 as organic compounds using solar energy mainly by the reductive pentose phosphate cycle (also called Calvin cycle, Calvin-Benson cycle, or Calvin-Benson-Bassham cycle). There are, at least, five additional carbon fixation pathways known to exist in autotrophic bacteria and archaea, which differ in reducing compounds, energy source, and oxygen sensitivity of enzymes. (i) The reductive citric acid cycle (Arnon-Buchanan cycle) is found in microaerophiles and anaerobes, such as green sulfur bacteria. In one complete turn of this cycle, four molecules of CO2 are fixed by the enzymes that are sensitive to oxygen, resulting in the production of one molecule of oxaloacetate, which is itself an intermediate of the cycle. (ii) The reductive acetyl-CoA pathway (Wood-Ljungdahl pathway) is found in strictly anaerobic bacteria and archaea (Proteobacteria, Planctomycetes, Spirochaetes, and Euryarchaeota), some of which are methane-forming. A bifunctional enzyme, carbon monoxide dehydrogenase/acetyl-CoA synthase, catalyzes the reactions from CO2 to CO and from CO2 to a methyl group, and then to generate acetyl-CoA. (iii) The 3-hydroxypropionate bicycle is found in some green non-sulphur bacteria of the family Chloroflexaceae. In one complete turn of this bicycle, three molecules of bicarbonate are converted into one molecule of pyruvate. In addition, this bicycle provides the secondary benefit of useful intermediates for biosynthesis: acetyl-CoA, glyoxylate, and succinyl-CoA. (iv) The hydroxypropionate-hydroxybutyrate cycle is found in aerobic Crenarchaeota, Acidianus, Metallosphaera, and Sulfolobales. Some of the intermediates and the carboxylation reactions are the same as in the 3-hydroxypropionate bicycle. One complete turn of this cycle generates two molecules of acetyl-CoA, one of which is reutilized in the the cycle and the other is removed for cell material biosynthesis. (v) The dicarboxylate-hydroxybutyrate cycle was named after its intermediates: succinate (a kind of dicarboxylate) and hydroxybutyrate. This cycle has been found only in Ignicoccus hospitals, a strictly anaerobic hyperthermophilic archaea. Recent genome study suggests that this cycle may exist in Desulfurococcales (to which Ignicoccus belongs) and Thermoproteales (a taxon close to the origin of archaea). The first half of the cycle, from acetyl-CoA to succinate-CoA, corresponds to the reductive citric acid cycle and the latter half of the cycle, from succinate-CoA to two molecules of acetyl-CoA, corresponds to the hydroxypropionate-hydroxybutyrate cycle.

## Phosphate acetyltransferase-acetate kinase pathway, acetyl-CoA => acetate (module M00579, complete in this genome)
(1) Acetyl-CoA <=> Acetyl phosphate. Acetyl-CoA + Orthophosphate <=> CoA + Acetyl phosphate (R00230, EC 2.3.1.8). Catalysed by phosphate acetyltransferase: pta (RB151_026820); putative phosphotransacetylase: pduL (RB151_038830).
(2) Acetyl phosphate <=> Acetate. ATP + Acetate <=> ADP + Acetyl phosphate (R00315, EC 2.7.2.1). Catalysed by acetate kinase: ackA (RB151_026810).

## Reductive citrate cycle (Arnon-Buchanan cycle) (module M00173, partly present)
(1) Acetyl-CoA => Pyruvate. Reaction R01196 or R10866. No gene is listed for this step.
(2) Pyruvate => Phosphoenolpyruvate. ATP + Pyruvate + H2O <=> AMP + Phosphoenolpyruvate + Orthophosphate (R00199, EC 2.7.9.2). Catalysed by pyruvate, water dikinase: ppsA (RB151_019370).
(3) Phosphoenolpyruvate => Oxaloacetate. Orthophosphate + Oxaloacetate <=> H2O + Phosphoenolpyruvate + CO2 (R00345, EC 4.1.1.31). Catalysed by phosphoenolpyruvate carboxylase: ppc (RB151_043180).
(4) Oxaloacetate => (S)-Malate. (S)-Malate + NAD+ <=> Oxaloacetate + NADH + H+ (R00342, EC 1.1.1.37). Catalysed by malate dehydrogenase: mdh (RB151_041250).
(5) (S)-Malate <=> Fumarate. (S)-Malate <=> Fumarate + H2O (R01082, EC 4.2.1.2). Catalysed by fumarate hydratase, class I: fumA (RB151_039010); fumarate hydratase, class II: fumC (RB151_022990).
(6) Fumarate <=> Succinate. Quinone + Succinate <=> Hydroquinone + Fumarate (R02164, EC 1.3.5.1). Catalysed by succinate dehydrogenase flavoprotein subunit: sdhA (RB151_011200); succinate dehydrogenase iron-sulfur subunit: sdhB (RB151_011210); succinate dehydrogenase cytochrome b subunit: sdhC (RB151_011180); succinate dehydrogenase membrane anchor subunit: sdhD (RB151_011190); succinate dehydrogenase flavoprotein subunit: frdA (RB151_038450); succinate dehydrogenase iron-sulfur subunit: frdB (RB151_038460); succinate dehydrogenase subunit C: frdC (RB151_038470); succinate dehydrogenase subunit D: frdD (RB151_038480).
(7) Succinate => Succinyl-CoA. ATP + Succinate + CoA <=> ADP + Orthophosphate + Succinyl-CoA (R00405, EC 6.2.1.5). Catalysed by succinyl-CoA synthetase alpha subunit: sucD_2 (RB151_011250); succinyl-CoA synthetase beta subunit: sucC (RB151_011240).
(8) Succinyl-CoA => 2-Oxoglutarate. Reaction R01197. No gene is listed for this step.
(9) 2-Oxoglutarate => Isocitrate. Isocitrate + NADP+ <=> 2-Oxoglutarate + CO2 + NADPH + H+ (R00267, EC 1.1.1.42). Catalysed by isocitrate dehydrogenase: icd (RB151_025220).
(10) Isocitrate => cis-Aconitate. Isocitrate <=> cis-Aconitate + H2O (R01900, EC 4.2.1.3). Catalysed by aconitate hydratase 2 / 2-methylisocitrate dehydratase: acnB (RB151_030220); aconitate hydratase A / 2-methylisocitrate dehydratase: acnA (RB151_023260).
(11) cis-Aconitate => Citrate. Citrate <=> cis-Aconitate + H2O (R01325, EC 4.2.1.3). Catalysed by aconitate hydratase 2 / 2-methylisocitrate dehydratase: acnB; aconitate hydratase A / 2-methylisocitrate dehydratase: acnA.
(12) Citrate => (3S)-Citryl-CoA. Reaction R01322. No gene is listed for this step.
(13) (3S)-Citryl-CoA => Oxaloacetate + Acetyl-CoA. Reaction R00354. No gene is listed for this step.

## Further reactions
- Acetyl-CoA => Malonyl-CoA. ATP + Acetyl-CoA + HCO3- <=> ADP + Orthophosphate + Malonyl-CoA (R00742, EC 6.4.1.2). Catalysed by acetyl-CoA carboxylase, biotin carboxylase subunit: accC_2 (RB151_037780); acetyl-CoA carboxylase carboxyl transferase subunit alpha: accA_1 (RB151_021920), accA_2 (RB151_035320); acetyl-CoA carboxylase carboxyl transferase subunit beta: accD (RB151_026950); acetyl-CoA carboxylase biotin carboxyl carrier protein: accB (RB151_037770).
- Acetoacetyl-CoA => Acetyl-CoA. 2 Acetyl-CoA <=> CoA + Acetoacetyl-CoA (R00238, EC 2.3.1.9). Catalysed by acetyl-CoA C-acetyltransferase: thlA (RB151_039740).
- 10-Formyltetrahydrofolate => 5,10-Methenyltetrahydrofolate. 5,10-Methenyltetrahydrofolate + H2O <=> 10-Formyltetrahydrofolate + H+ (R01655, EC 3.5.4.9). Catalysed by methylenetetrahydrofolate dehydrogenase (NADP+) / methenyltetrahydrofolate cyclohydrolase: folD (RB151_033390).
- 5,10-Methenyltetrahydrofolate => 5,10-Methylenetetrahydrofolate. 5,10-Methylenetetrahydrofolate + NADP+ <=> 5,10-Methenyltetrahydrofolate + NADPH (R01220, EC 1.5.1.5). Catalysed by methylenetetrahydrofolate dehydrogenase (NADP+) / methenyltetrahydrofolate cyclohydrolase: folD.
- 5,10-Methylenetetrahydrofolate => 5-Methyltetrahydrofolate. 5-Methyltetrahydrofolate + NAD+ <=> 5,10-Methylenetetrahydrofolate + NADH + H+ (R07168, EC 1.5.1.54). Catalysed by methylenetetrahydrofolate reductase (NADH): metF (RB151_043140).
- Acetate => Acetyl-CoA. ATP + Acetate + CoA <=> AMP + Diphosphate + Acetyl-CoA (R00235, EC 6.2.1.1). Catalysed by acetyl-CoA synthetase: acs (RB151_000570).

## Compounds on the reference map, across all species
CO2; Pyruvate; Acetyl-CoA; 2-Oxoglutarate; Acetate; Oxaloacetate; Succinate; Glyoxylate; Formate; Phosphoenolpyruvate; Malonyl-CoA; Succinyl-CoA; Propanoyl-CoA; Tetrahydrofolate; Fumarate; 5,10-Methylenetetrahydrofolate; (S)-Malate; Citrate; 3-Oxopropanoate; Acetyl phosphate; Succinate semialdehyde; 10-Formyltetrahydrofolate; CO; HCO3-; Isocitrate; Acetoacetyl-CoA; cis-Aconitate; 5-Methyltetrahydrofolate; 5,10-Methenyltetrahydrofolate; (3S)-Citryl-CoA; (S)-Methylmalonyl-CoA; Crotonoyl-CoA; Propenoyl-CoA; 4-Hydroxybutanoic acid; (3S)-Citramalyl-CoA; 3-Hydroxypropanoate; (S)-3-Hydroxybutanoyl-CoA; (R)-Methylmalonyl-CoA; L-Malyl-CoA; 3-Hydroxypropionyl-CoA; L-erythro-3-Methylmalyl-CoA; 2-Methylfumaryl-CoA; 4-Hydroxybutyryl-CoA; 3-Methylfumaryl-CoA

## Modules complete in this genome
- Phosphate acetyltransferase-acetate kinase pathway, acetyl-CoA => acetate (M00579)

## Related pathways
- Carbon fixation by Calvin cycle
